Pathway: Mismatch repair - Lactobacillus iners
KEGG pathway lid03430
Organism: Lactobacillus iners (Prokaryotes > Bacteria > Bacilli > Lactobacillus)
Genes are placed on KEGG's reference pathway by orthology. The organism may not use every step.
Class: Genetic Information Processing > Replication and repair

DNA mismatch repair (MMR) is a highly conserved biological pathway that plays a key role in maintaining genomic stability. MMR corrects DNA mismatches generated during DNA replication, thereby preventing mutations from becoming permanent in dividing cells. MMR also suppresses homologous recombination and was recently shown to play a role in DNA damage signaling. Defects in MMR are associated with genome-wide instability, predisposition to certain types of cancer including HNPCC, resistance to certain chemotherapeutic agents, and abnormalities in meiosis and sterility in mammalian systems. The Escherichia coli MMR pathway has been extensively studied and is well characterized. In E. coli, the mismatch-activated MutS-MutL-ATP complex licenses MutH to incise the nearest unmethylated GATC sequence. UvrD and an exonuclease generate a gap. This gap is filled by pol III and DNA ligase. The GATC sites are then methylated by Dam. Several human MMR proteins have been identified based on their homology to E. coli MMR proteins. These include human homologs of MutS and MutL. Although E. coli MutS and MutL proteins are homodimers, human MutS and MutL homologs are heterodimers. The role of hemimethylated dGATC sites as a signal for strand discrimination is not conserved from E. coli to human. Human MMR is presumed to be nick-directed in vivo, and is thought to discriminate daughter and template strands using a strand-specific nick.

Genes
  GYK47_03755: endonuclease MutS2 [K07456]
  mutL (GYK47_03815): DNA mismatch repair endonuclease MutL [K03572]
  GYK47_04815: AAA family ATPase [K03657; EC 5.6.2.4]
  pcrA (GYK47_00480): DNA helicase PcrA [K03657; EC 5.6.2.4]
  GYK47_02780: exodeoxyribonuclease VII small subunit [K03602; EC 3.1.11.6]
  ssb (GYK47_05425): single-stranded DNA-binding protein [K03111]
  GYK47_02255: DNA polymerase III subunit alpha [K02337; EC 2.7.7.7]
  dnaN (GYK47_05455): DNA polymerase III subunit beta [K02338; EC 2.7.7.7]
  dnaX (GYK47_04095): DNA polymerase III subunit gamma/tau [K02343; EC 2.7.7.7]
  holA (GYK47_02365): DNA polymerase III subunit delta [K02340; EC 2.7.7.7]
  GYK47_03565: exonuclease [K02342; EC 2.7.7.7]
  ligA (GYK47_00485): NAD-dependent DNA ligase LigA [K01972; EC 6.5.1.2]
